A KEGG organism pathway
Organism: Candidatus Syntrophocurvum alkaliphilum (Prokaryotes > Bacteria > Clostridia > Syntrophocurvum)
The steps and any description are KEGG's general ones. This genome's genes are matched to them by orthology.

## Reaction sequence 1
1. UDP-N-acetyl-alpha-D-glucosamine <=> UDP-N-acetyl-D-mannosamine (R00420, EC 5.1.3.14). Catalysed by UDP-N-acetylglucosamine 2-epimerase (non-hydrolysing): SYNTR_1851, SYNTR_1570.
2. UDP-N-acetyl-D-mannosamine => UDP-N-acetyl-D-mannosaminouronate. UDP-N-acetyl-D-mannosamine + 2 NAD+ + H2O <=> UDP-N-acetyl-D-mannosaminouronate + 2 NADH + 2 H+ (R03317, EC 1.1.1.336). Catalysed by UDP-N-acetyl-D-mannosaminuronic acid dehydrogenase: SYNTR_1891.

## Further reactions
* dTDP-4-dehydro-beta-L-rhamnose => dTDP-L-rhamnose. dTDP-L-rhamnose + NADP+ <=> dTDP-4-dehydro-beta-L-rhamnose + NADPH + H+ (R02777, EC 1.1.1.133). Catalysed by dTDP-4-dehydrorhamnose reductase: SYNTR_1568.
* D-Mannose 1-phosphate <=> GDP-mannose. GTP + D-Mannose 1-phosphate <=> Diphosphate + GDP-mannose (R00885, EC 2.7.7.13). Catalysed by mannose-1-phosphate guanylyltransferase: SYNTR_1526.
* N-Acetyl-alpha-D-glucosamine 1-phosphate => UDP-N-acetyl-alpha-D-glucosamine. UTP + N-Acetyl-alpha-D-glucosamine 1-phosphate <=> Diphosphate + UDP-N-acetyl-alpha-D-glucosamine (R00416, EC 2.7.7.23). Catalysed by bifunctional UDP-N-acetylglucosamine pyrophosphorylase / glucosamine-1-phosphate N-acetyltransferase: SYNTR_1948.

This pathway is O-Antigen nucleotide sugar biosynthesis - Candidatus Syntrophocurvum alkaliphilum.
KEGG pathway salq00541
Class: Metabolism > Glycan biosynthesis and metabolism

## Modules complete in this genome
* UDP-ManNAcA biosynthesis, UDP-GlcNAc => UDP-ManNAcA (M01014)
